Organism: Calamus simplicifolius
Source: MapMan bin assignment (PLAZA 5.0)

Genes assigned to this bin (1):
- CALSI_Maker00002875

MapMan bin: Cell cycle organisation > mitosis and meiosis > meiotic recombination > meiotic crossover > class I interference-sensitive crossover pathway > MSH4-MSH5 Holliday junction stabilizing heterodimer > component MSH4
Identifier: 13.3.5.5.1.2.1
Parent bin: Cell cycle organisation > mitosis and meiosis > meiotic recombination > meiotic crossover > class I interference-sensitive crossover pathway > MSH4-MSH5 Holliday junction stabilizing heterodimer
